A KEGG organism pathway
Organism: Lysinibacillus varians (Prokaryotes > Bacteria > Bacilli > Lysinibacillus)
Derived from the reference map by orthology, which does not show that the pathway is active here.

## Reaction sequence 1
(1) 5-(2-Hydroxyethyl)-4-methylthiazole => 4-Methyl-5-(2-phosphooxyethyl)thiazole. ATP + 5-(2-Hydroxyethyl)-4-methylthiazole <=> ADP + 4-Methyl-5-(2-phosphooxyethyl)thiazole (R04448, EC 2.7.1.50). Catalysed by hydroxyethylthiazole kinase: T479_17625.
(2) New starting compound: 4-Amino-5-hydroxymethyl-2-methylpyrimidine => 4-Amino-2-methyl-5-(phosphooxymethyl)pyrimidine. ATP + 4-Amino-5-hydroxymethyl-2-methylpyrimidine <=> ADP + 4-Amino-2-methyl-5-(phosphooxymethyl)pyrimidine (R03471, EC 2.7.1.49). Catalysed by hydroxymethylpyrimidine/phosphomethylpyrimidine kinase: T479_17630, T479_13385.
(3) 4-Amino-2-methyl-5-(phosphooxymethyl)pyrimidine => 4-Amino-5-hydroxymethyl-2-methylpyrimidine diphosphate. ATP + 4-Amino-2-methyl-5-(phosphooxymethyl)pyrimidine <=> ADP + 4-Amino-5-hydroxymethyl-2-methylpyrimidine diphosphate (R04509, EC 2.7.4.7). Catalysed by hydroxymethylpyrimidine/phosphomethylpyrimidine kinase: T479_17630, T479_13385.
(4) 4-Amino-5-hydroxymethyl-2-methylpyrimidine diphosphate + 4-Methyl-5-(2-phosphooxyethyl)thiazole => Thiamin monophosphate. 4-Amino-5-hydroxymethyl-2-methylpyrimidine diphosphate + 4-Methyl-5-(2-phosphooxyethyl)thiazole <=> Diphosphate + Thiamin monophosphate (R03223, EC 2.5.1.3). Catalysed by thiamine-phosphate pyrophosphorylase: thiE (T479_17635).

## Reaction sequence 2 (genes listed for only part of it)
(1) Sulfur-carrier protein => Adenylyl-[sulfur-carrier protein]. Reaction R07459. No gene is listed for this step.
(2) Adenylyl-[sulfur-carrier protein] => Thiocarboxy-[sulfur-carrier protein]. [Enzyme]-S-sulfanylcysteine + Adenylyl-[sulfur-carrier protein] + Reduced acceptor <=> AMP + Thiocarboxy-[sulfur-carrier protein] + [Enzyme]-cysteine + Acceptor (R07461, EC 2.8.1.4). Catalysed by tRNA uracil 4-sulfurtransferase: T479_17645.
(3) New starting compound: Glycine => Iminoglycine. Glycine + Oxygen <=> Iminoglycine + Hydrogen peroxide (R07463, EC 1.4.3.19). Catalysed by glycine oxidase: T479_11135.
(4) 1-Deoxy-D-xylulose 5-phosphate + Iminoglycine + Thiocarboxy-[sulfur-carrier protein] => 2-[(2R,5Z)-2-Carboxy-4-methylthiazol-5(2H)-ylidene]ethyl phosphate. 1-Deoxy-D-xylulose 5-phosphate + Iminoglycine + Thiocarboxy-[sulfur-carrier protein] <=> 2-[(2R,5Z)-2-Carboxy-4-methylthiazol-5(2H)-ylidene]ethyl phosphate + Sulfur-carrier protein + 2 H2O (R10247, EC 2.8.1.10). Catalysed by thiazole synthase: T479_11195.
(5) 2-[(2R,5Z)-2-Carboxy-4-methylthiazol-5(2H)-ylidene]ethyl phosphate <=> 2-(2-Carboxy-4-methylthiazol-5-yl)ethyl phosphate (R09977, EC 5.3.99.10). Catalysed by thiazole tautomerase (transcriptional regulator TenI): T479_11215.
(6) New starting compound: Aminoimidazole ribotide => 4-Amino-2-methyl-5-(phosphooxymethyl)pyrimidine. Aminoimidazole ribotide + S-Adenosyl-L-methionine <=> 4-Amino-2-methyl-5-(phosphooxymethyl)pyrimidine + 5'-Deoxyadenosine + L-Methionine + Formate + CO (R03472, EC 4.1.99.17). Catalysed by phosphomethylpyrimidine synthase: T479_00895.
(7) 4-Amino-2-methyl-5-(phosphooxymethyl)pyrimidine => 4-Amino-5-hydroxymethyl-2-methylpyrimidine diphosphate. Reaction R04509 (T479_17630, T479_13385), as in step 3 of reaction sequence 1.
(8) 4-Amino-5-hydroxymethyl-2-methylpyrimidine diphosphate + 2-(2-Carboxy-4-methylthiazol-5-yl)ethyl phosphate => Thiamin monophosphate. 4-Amino-5-hydroxymethyl-2-methylpyrimidine diphosphate + 2-(2-Carboxy-4-methylthiazol-5-yl)ethyl phosphate <=> Thiamin monophosphate + Diphosphate + CO2 (R10712, EC 2.5.1.3). Catalysed by thiamine-phosphate pyrophosphorylase: thiE.
(9) Thiamin monophosphate => Thiamin diphosphate. Reaction R00617. No gene is listed for this step.

## Further reactions
  Thiamin monophosphate => Thiamine. Thiamin monophosphate + H2O <=> Thiamine + Orthophosphate (R02135, EC 3.1.3.100). Catalysed by ribosome biogenesis GTPase / thiamine phosphate phosphatase: T479_04800, T479_22065.
  Thiamine => Thiamin diphosphate. ATP + Thiamine <=> AMP + Thiamin diphosphate (R00619, EC 2.7.6.2). Catalysed by thiamine pyrophosphokinase: T479_04810.
  Thiamin diphosphate => Thiamin monophosphate. Thiamin diphosphate + H2O <=> Thiamin monophosphate + Orthophosphate (R00615, EC 3.6.1.-). Catalysed by ribosome biogenesis GTPase / thiamine phosphate phosphatase: T479_04800, T479_22065.
  Thiamin diphosphate => Thiamin triphosphate. Thiamin diphosphate + ADP <=> Thiamin triphosphate + AMP (R11319, EC 2.7.4.3). Catalysed by adenylate kinase: T479_22820.
  D-Glyceraldehyde 3-phosphate + Pyruvate => 1-Deoxy-D-xylulose 5-phosphate. Pyruvate + D-Glyceraldehyde 3-phosphate <=> 1-Deoxy-D-xylulose 5-phosphate + CO2 (R05636, EC 2.2.1.7). Catalysed by 1-deoxy-D-xylulose-5-phosphate synthase: T479_14225.
  [Enzyme]-cysteine + L-Cysteine => [Enzyme]-S-sulfanylcysteine. [Enzyme]-cysteine + L-Cysteine <=> [Enzyme]-S-sulfanylcysteine + L-Alanine (R07460, EC 2.8.1.7). Catalysed by cysteine desulfurase: T479_18210, T479_15765, T479_17650.

The pathway described above: Thiamine metabolism - Lysinibacillus varians
KEGG pathway lgy00730
Class: Metabolism > Metabolism of cofactors and vitamins

## Modules complete in this genome
  Thiamine salvage pathway, HMP/HET => TMP (M00899)
